L-arginine degradation via ADI pathway in Halomonas urmiana

Class: Amino-acid degradation. Proteins placed by automatic annotation (unreviewed entries).

Sub-pathway: carbamoyl phosphate from L-arginine
Step 1 of 2: arginine deiminase (EC 3.5.3.6). Genes: arcA (FEI13_03160, A0A5R8MLS4)
  L-arginine + H2O = L-citrulline + NH4(+) [RHEA:19597]
